adenine and adenosine salvage II

Organism: Ostreococcus lucimarinus
Source: OlucimarinusCyc enzyme list, placed on PMN pathways by enzyme name (computationally predicted pathway/genome database)

Reactions in order:
1. H2O + adenosine => D-ribofuranose + adenine (EC 3.2.2.7; ADENOSINE-NUCLEOSIDASE-RXN)
   no enzyme is linked to this step in the database
2. adenine + 5-phospho-α-D-ribose 1-diphosphate => AMP + diphosphate (EC 2.4.2.7; ADENPRIBOSYLTRAN-RXN)
   enzyme: adenine phosphoribosyltransferase, encoded by EUGENE.1100010086

Genes (1): EUGENE.1100010086

Identifier: PWY-6605
Synonyms: adenosine nucleosides salvage II
Pathway class: Adenine and Adenosine Salvage
Linked pathways: adenosine -> adenosine nucleotides degradation II
Evidence in the reference record: experimental

Summary (from the reference record of this pathway):
Adenosine nucleotides can be synthesized de novo. In that route AMP (AMP) is synthesized via inosine-5'-phosphate (IMP) and adenylo-succinate, which is converted to AMP by the action of adenylosuccinate lyase (see adenosine nucleotides de novo biosynthesis). Note that the free base adenine or the ribonucleoside adenosine are not produced via the de novo pathway. Many organisms can also recycle adenosine nucleotides by a combination of degradation and salvage pathways. The degradation pathways are responsible for the conversion of the nucleotides to the nucleoside (adenosine) and free base form (adenine), and further degradation to compounds that can be catabolized to basic building blocks (for example, see adenosine nucleotides degradation II). The pathway described here is found in both prokaryotic and eukaryotic organisms. In it the purine nucleoside is first hydrolyzed to ribose and an adenine base by nucleoside hydrolases. The bases are then converted to the mononucleotide form AMP by adenine-guanine phosphoribosyltransferase, which utilizes 5-phospho-α-D-ribose 1-diphosphate. The pathway has been described in both prokaryotes [PMID 4328693, 11027694] and green plants [PMID 861230, 12010467]. Other routes from adenosine to AMP are described in adenine and adenosine salvage I and adenine and adenosine salvage VI.
